Pathway: Two-component system - Clavibacter nebraskensis
KEGG pathway cmc02020
Organism: Clavibacter nebraskensis (Prokaryotes > Bacteria > Actinomycetota > Clavibacter)
Derived from the reference map by orthology, which does not show that the pathway is active here.
Class: Environmental Information Processing > Signal transduction

Interactions and regulation (reference wiring, genes placed by orthology)
  Key: -> activation, -| inhibition, => induced expression, =| repressed expression, --- binding, -+- dissociation, ..> indirect effect, -/- lost interaction, ... state change.
  Orthophosphate is linked to CMN_00427 [phoR]/CMN_01221 [phoR] (relation type not given)
  Orthophosphate is linked to CMN_02445 [senX3] (relation type not given)
  CMN_02445 [senX3] -> CMN_02444 [regX3] (phosphorylation)
  CMN_02444 [regX3] => pstS; CMN_02445 [senX3]
  Potassium cation -> kdpD
  kdpD -> kdpE (phosphorylation)
  kdpE => kdpA; kdpB; kdpC
  CO is linked to CMN_00093 [devS] (relation type not given)
  Nitric oxide is linked to CMN_00093 [devS] (relation type not given)
  CMN_01014 [mtrB] -> CMN_01013 [mtrA] (phosphorylation)
  CMN_01013 [mtrA] => dnaA

Genes
  cydA (CMN_01517): cytochrome bd-type menaquinol oxidase, subunit I [K00425; EC 7.1.1.7]
  cydB (CMN_01518): cytochrome bd-type menaquinol oxidase, subunit II [K00426; EC 7.1.1.7]
  sacB (CMN_00575): putative levansucrase [K00692; EC 2.4.1.10]
  cel (CMN_02390): secreted cellulase [K01179; EC 3.2.1.4]
  glsA (CMN_00032): Cmm ortholog CMM_0029, missing in Cms [K01425; EC 3.5.1.2]
  kdpA (CMN_02714): potassium-transporting ATPase potassium-binding subunit [K01546]
  kdpB (CMN_02715): potassium-transporting ATPase B chain, P-type ATPase [K01547; EC 7.2.2.6]
  kdpC (CMN_02716): potassium-transporting ATPase KdpC subunit [K01548]
  glnA2 (CMN_01614): Cmm ortholog CMM_1634; Cms ortholog CMS_1617 [K01915; EC 6.3.1.2]
  glnA1 (CMN_01616): glutamine synthetase I [K01915; EC 6.3.1.2]
  pstS (CMN_02458): phosphate transport system substrate-binding protein [K02040]
  ctaA (CMN_01712): cytochrome oxidase assembly protein [K02259; EC 1.17.99.9]
  CMN_00885: VirB11-like ATPase, potentially involved in pilus assembly [K02283; EC 7.4.2.8]
  CMN_01272: pilus assembly ATPase, type II\/type IV pathway secretion protein [K02283; EC 7.4.2.8]
  dnaA (CMN_00001): chromosomal replication initiator protein [K02313]
  CMN_01275: pilus assembly protein Flp/PilA [K02651]
  CMN_00268: putative hydroxyisourate hydoxylase [K07127; EC 3.5.2.17]
  CMN_00427: two-component system, secreted histidine kinase [K07636; EC 2.7.13.3]
  CMN_01221: two-component system, sensor kinase [K07636; EC 2.7.13.3]
  kdpD (CMN_02717): K+ channel two-component system sensor kinase [K07646; EC 2.7.13.3]
  CMN_01014: two-component system, sensor kinase [K07654; EC 2.7.13.3]
  kdpE (CMN_02718): two-component system, OmpR family, KDP operon response regulator KdpE [K07667]
  CMN_01013: two-component system, OmpR family, response regulator MtrA [K07670]
  CMN_00093: two-component system, histidine kinase [K07682; EC 2.7.13.3]
  CMN_02445: two-component system, sensor kinase [K07768; EC 2.7.13.3]
  CMN_02444: two-component system, OmpR family, response regulator RegX3 [K07776]
  CMN_01248: putative serine protease PepD [K08372; EC 3.4.21.-]
  CMN_02696: hemin transport system permease protein [K09813]
  CMN_02695: hemin transport system ATP-binding protein [K09814; EC 7.6.2.-]
  dctA (CMN_01863): aerobic C4-dicarboxylate transport protein [K11103]
  CMN_00206: TRAP-type transport system large permease protein [K11690]
  CMN_00023: conserved membrane protein [K14205; EC 2.3.2.3]
  wzb (CMN_00671): Cmm ortholog CMM_0721; Cms ortholog CMS_2257 [K25307; EC 3.1.3.48]
  unnamed (CMN_02920): Cmm ortholog CMM_2949; Cms ortholog CMS_3084 [K25307; EC 3.1.3.48]
